# Pag.A01G004045.4.v3.1
Organism: Populus alba x Populus glandulosa

Ligands in cell-cell communication lists:
Pag.A01G004987.1.v3.1: listed by PlantPhoneDB; from orthologs